# Protein biosynthesis > translation initiation > mRNA loading > eIF4F mRNA unwinding complex > component eIF4G

Organism: Acer truncatum
Source: MapMan bin assignment (PLAZA 5.0)

Genes assigned to this bin (1):
- Atru.chr5.83

Identifier: 17.4.2.3.2
Parent bin: Protein biosynthesis > translation initiation > mRNA loading > eIF4F mRNA unwinding complex
